One subsystem of EMBL GEMs Ignatzschineria larvae DSM 13226, a genome-scale metabolic model of Ignatzschineria larvae DSM 13226: 4 reactions and 2 genes.
The model file names no subsystems; reactions are grouped by the subsystem or pathway that their identifiers have in BiGG, VMH, KEGG or MetaCyc, so a group may be only a fragment of its pathway.

- 2 Glyoxylate + H+ → 2-Hydroxy-3-oxopropanoate + CO2 in the cytosol. Glyoxalate carboligase (EC 4.1.1.47), no gene assigned.
- ATP + (R)-Glycerate → 3-Phospho-D-glycerate + ADP + H+ in the cytosol. Glycerate kinase (EC 2.7.1.31), encoded by WP_026878164.1.
- Glyoxylate + H+ + NADH → Glycolate + NAD+ in the cytosol. Glycolate dehydrogenase (NAD) (EC 1.1.1.79), encoded by WP_051396147.1.
- Glyoxylate + H+ + NADPH → Glycolate + NADP+ in the cytosol. Glycolate dehydrogenase (NADP) (EC 1.1.1.79), encoded by WP_051396147.1.

Genes: WP_026878164.1, WP_051396147.1

Subsystem: Glyoxylate Metabolism